Protein ubiquitination in Xenopus laevis

Class: Protein modification. Proteins placed by automatic annotation (unreviewed entries).

Member: non-specific serine/threonine protein kinase (EC 2.7.11.1). Genes: dcaf1.S (A0A1L8GHG5)
  L-seryl-[protein] + ATP = O-phospho-L-seryl-[protein] + ADP + H(+) [RHEA:17989]
  L-threonyl-[protein] + ATP = O-phospho-L-threonyl-[protein] + ADP + H(+) [RHEA:46608]
Member: small monomeric GTPase (EC 3.6.5.2). Genes: MGC114680 (Q4V848), rab40c.S (Q5XHF6), rab40b.L (Q66KV7), rab40c.L (A0A1L8EY81)
  GTP + H2O = GDP + phosphate + H(+) [RHEA:19669]
Other members. Genes: uhrf2.L (A1A5J0), A2VD60, rnf5.L (A5D8L1), cbll1.L (A5PKQ1), cul5.L (A7VK04), LOC100126653 (A8E621), rnf20.L (A9JS25), dtx3-like.L (A9JS81), rnf2.L (A9JSS1), socs3l.S (B1H1T7), mib2.S (B1WBC4), dtx1.S (B7ZRU0), siah2.L (B7ZS60), socs1.L (C0LEJ4), nedd4 (O42573), mib2.L (Q08AY2), asb13.L (Q08B81), LOC733145 (Q0D259), fbxo43.S (Q0IH68), LOC432234 (Q2TAH0), LOC733440 (Q2TAI1), ubac1.S (Q3B8F9), LOC733381 (Q3KPR7), asb1.L (Q3KQ26), cul4b.S (Q498E8), ubr2.S (Q498F1), ube4a.S (Q4FZX1), LOC734161 (Q4KLP6), cul1.L (Q4V7X4), LOC733241 (Q4VBG3), LOC733217 (Q52KU8), cul1.S (Q566I2), LOC733196 (Q566K3), asb7.L (Q58E81), narf (Q5BIY2), spsb4.L (Q5FWP5), socs2.S (Q5FWV5), klhl17.L (Q5FWX0), keap1.L (Q5HZR3), rnf114.L (Q5M9A8), rnf185.L (Q5XGX4), rnf41.L (Q5XH23), mylip.L (Q5XHJ0), wsb2.L (Q640G0), asb9.L (Q640X0), rnf182.L (Q66KN6), asb5.S (Q66KQ7), asb12.L (Q66L19), asb15.L (Q6DCL0), socs6.L (Q6DDY4), klhl15.S (Q6DE16), asb6.S (Q6DJD7), LOC443709 (Q6DKB5), rnf185.S (Q6GLU1), nedd4l.S (Q6GMD5), mylip.S (Q6GPK0), socs1.S (Q6GQ99), siah1.L (Q6GQJ5), asb8.L (Q6GQJ9), MGC83150 (Q6INF2), asb3.S (Q6INM8), Znf313 (Q6J2U7), trip12.S (Q6NTJ4), LOC414451 (Q6NTM3), anapc4.L (Q6NU36), socs3.L (Q6NU49), uba1.L (Q6P285), asb6.L (Q6P7G4), cul2.L (Q6PCF2), fbxo9.L (Q7SY92), socs3.S (Q7SYY9), asb12.2.L (Q7T0V9), ube3a.S (Q7ZTL9), Encr-2 (Q7ZUA8), LOC398495 (Q7ZWV5), dcaf11.L (Q7ZX55), spsb1.S (Q7ZX62), dtx2.S (Q801Q2), uba1a (Q801S7), LOC398536 (Q8AVF3), uba1.S (Q9DEE8), Cbl (Q9I9L2), rad18 (W0UQE8), socs7.S (A0A1L8EKV6), rnf114.S (A0A1L8ELG3), LOC108702203 (A0A1L8EM98), LOC108702380 (A0A1L8EMG1), itch.S (A0A1L8EMM1), marchf4.S (A0A1L8ENP8), asb18.S (A0A1L8EPH3), smurf1.S (A0A1L8EPZ7), spsb3.S (A0A1L8EQW5), spop.L (A0A1L8ES82), asb16.L (A0A1L8ESB1), LOC108701030 (A0A1L8ETT0), LOC108702004 (A0A1L8ETV4), neurl2.L (A0A1L8EU18), smurf2.L (A0A1L8EV30), dtx3l.L (A0A1L8EV76), marchf4.L (A0A1L8EVG0), hectd1.S (A0A1L8EZI0), socs4.S (A0A1L8F069), anapc2.L (A0A1L8F5K5), ring1.L (A0A1L8F8A8), socs4.L (A0A1L8F9T6), ubr1.L (A0A1L8FAF2), hectd1.L (A0A1L8FAV0), LOC108697536 (A0A1L8FFG3), klhl21.S (A0A1L8FGH5), cblc.S (A0A1L8FGY8), anapc16.L (A0A1L8FJU3), ube4a.L (A0A1L8FLJ3), LOC121395620 (A0A1L8FN82), socs3l.L (A0A1L8FND6), asb4.S (A0A1L8FR28), hecw1.S (A0A1L8FRT4), LOC121395084 (A0A1L8FS18), socs6.S (A0A1L8FSN1), mib1.S (A0A1L8FST7), rnf125.S (A0A1L8FT09), dcaf13.S (A0A1L8FTR7), fbxo32.S (A0A1L8FTW6), rnf125.L (A0A1L8FYV8), wwp1.L (A0A1L8FZF0), fbxo43.L (A0A1L8FZM8), dcaf13.L (A0A1L8FZQ8), socs5.S (A0A1L8G1C3), fbxo9.S (A0A1L8G3H4), tiparp.S (A0A1L8G4F7), spsb4.S (A0A1L8G4L3), rnf168.S (A0A1L8G4Y7), fbxo45.S (A0A1L8G4Z9), LOC108717488 (A0A1L8G517), socs5.L (A0A1L8G6A7), rnf146.L (A0A1L8G8F3), tiparp.L (A0A1L8GA90), trip12.L (A0A1L8GB44), fbxo45.L (A0A1L8GBA4), fbxo25.L (A0A1L8GBC9), LOC108715248 (A0A1L8GE09), rnf166.S (A0A1L8GEW8), rnf2.S (A0A1L8GGL2), LOC108715012 (A0A1L8GGN4), cish.S (A0A1L8GHD3), crbn.S (A0A1L8GHL3), LOC108715047 (A0A1L8GHX5), LOC108713766 (A0A1L8GIT5), wwp2.L (A0A1L8GKX7), klhl36.L (A0A1L8GL47), LOC108714119 (A0A1L8GL59), cish.L (A0A1L8GPF7), crbn.L (A0A1L8GPG0), mkrn1.S (A0A1L8GQE5), klhl25.S (A0A1L8GSH0), socs2.L (A0A1L8GYC1), nedd4.L (A0A1L8H0D7), rnf43.S (A0A1L8H5W0), wsb1.S (A0A1L8H8M7), siah3.S (A0A1L8H9E7), marchf9.S (A0A1L8H9V7), cul5.S (A0A1L8HAU2), ltn1.L (A0A1L8HCQ9), asb11.L (A0A1L8HCW6), klhl15.L (A0A1L8HDK2), wsb1.L (A0A1L8HGG6), ube3a.L (A0A1L8HGV0), siah3.L (A0A1L8HHJ7), dtx3.L (A0A1L8HI39), marchf9.L (A0A1L8HI63), fbxl5.S (A0A1L8HKX3), uhrf2.S (A0A1L8HP25), parp2.S (A0A1L8HPV8), klhl22.S (A0A1L8HQB4), znrf3.S (A0A1L8HQY2), asb5.L (A0A1L8HU36), parp2.L (A0A1L8HZS1), dtx1.L (A0A1L8HZV8), klhl22.L (A0A1L8I0N8), znrf3.L (A0A1L8I1K4), cbl.S (A0A310TNL8), rab40c.S (A0A8J0Q1M6), MGC114680 (A0A8J0Q2B7), wwp1.S (A0A8J0SY37), dtx4.L (A0A8J0SZV8), ube4b.L (A0A8J0T892), cbl.L (A0A8J0T8K7), klhl17.S (A0A8J0TEL5), asb2.L (A0A8J0TI65), sh3rf1.L (A0A8J0TLF7), asb2.S (A0A8J0TM54), smurf2.S (A0A8J0TQ99), smurf1.L (A0A8J0TQS4), rnf5.S (A0A8J0TR20), socs7.L (A0A8J0TS11), rnf40.S (A0A8J0TU64), rnf126.S (A0A8J0TVH9), LOC108704094 (A0A8J0TW33), rnf40.L (A0A8J0TWE4), asb18.L (A0A8J0TWH9), rnf146.S (A0A8J0TXU6), asb14.L (A0A8J0U4E5), rnf43.L (A0A8J0U5X1), dtx2.L (A0A8J0U773), prpf19.L (A0A8J0U7D6), herc2.L (A0A8J0U7R7), mycbp2.L (A0A8J0U822), fbxl5.L (A0A8J0UA36), LOC108709689 (A0A8J0UJQ0), cbll1.S (A0A8J0UN07), fbxo31.L (A0A8J0USA6), syvn1.L (A0A8J0UT10), nedd4.S (A0A8J0UWT5), skp1.S (A0A8J0UZ41), rnf8.L (A0A8J0V4Z1), rnf168.L (A0A8J0V880), cul3.L (A0A8J0V8F3), cul9.L (A0A8J0V9T8), tulp4.L (A0A8J0VAJ5), klhl36.S (A0A8J0VAW3), nedd4l.L (A0A8J0VF54), mib1.L (A0A8J0VIL1), rnf138.L (A0A8J0VK16), fbxo32.L (A0A8J0VKP1), cul2.S (A0A8J0VMK9), wwp2.S (A0A8J1KLI0), ubr2.L (A0A8J1KM97), LOC108704642 (A0A8J1KWE4), LOC108718984 (A0A8J1KXJ3), LOC108719080 (A0A8J1KZ67), LOC108719472 (A0A8J1L302), LOC108695474 (A0A8J1L4Y5), LOC108697621 (A0A8J1LEC1), LOC108704466 (A0A8J1LHL2), cul4b.L (A0A8J1LHU9), LOC108699996 (A0A8J1LMN9), sh3rf1.S (A0A8J1LNI9), uhrf1.S (A0A8J1LP39), ubr3.L (A0A8J1LU64), LOC108701209 (A0A8J1LUV7), LOC108707415 (A0A8J1M7S6), LOC121393052 (A0A8J1MBW2), LOC121400447 (A0A8J1MCR3), LOC121400445 (A0A8J1MCS5), LOC121400453 (A0A8J1MCT5), LOC121400452 (A0A8J1MDT0), LOC121400456 (A0A8J1MDT7), herc2.S (A0A8J1MEM6), LOC121400455 (A0A8J1MEN0), mycbp2.S (A0A8J1MEV0), dtx3.S (A0A8J1MF71), LOC121400744 (A0A8J1MFZ3), klhl25.L (A0A8J1MIQ7), LOC108710734 (A0A8J1MJ79), LOC121403089 (A0A8J1MXR7), rad18.L (A0A8J1MXZ4), rnf126.L (A0A8J1MYZ0), uba6.L (A0A8J1MZ58), siah1.S (A0A9B5PQ48), A0AA97PZ83
